EMBL GEMs Nitrosomonas europaea ATCC 19718: Aromatic Compound degradation
Organism: Nitrosomonas europaea ATCC 19718
4 reactions and 1 gene.
The model file names no subsystems; reactions are grouped by the subsystem or pathway that their identifiers have in BiGG, VMH, KEGG or MetaCyc, so a group may be only a fragment of its pathway.

1. Benzoylsuccinyl-CoA thiolase
   CoA + 4 H+ + O-Succinylbenzoyl-CoA <-> Succinyl-CoA + Benzoyl-CoA  (cytosol)

2. Succinyl:benzoate CoA transferase
   4 H+ + Succinyl-CoA + Benzoate <-> Succinate + Benzoyl-CoA  (cytosol)

3. Benzyl alcohol dehydrogenase, EC 1.1.1.90
   NAD+ + Benzyl alcohol <-> H+ + NADH + Benzaldehyde  (cytosol)
   Genes: ACW2AQ_RS03775

4. Benzaldehyde dehydrogenase, EC 1.2.1.29
   H2O + NAD+ + Benzaldehyde -> 2 H+ + NADH + Benzoate  (cytosol)